L-tryptophan degradation via kynurenine pathway in Equus caballus

Class: Amino-acid degradation. Proteins placed by automatic annotation (unreviewed entries).

Sub-pathway: L-kynurenine from L-tryptophan
Step 1 of 2: tryptophan 2,3-dioxygenase (EC 1.13.11.11). Genes: TDO2 (F7CRD2)
  L-tryptophan + O2 = N-formyl-L-kynurenine [RHEA:24536]

Not placed at a step:
Other members. Genes: AFMID (F6WFA7)
